L-homocysteine biosynthesis in Flavobacterium croceum DSM 17960

Class: Amino-acid biosynthesis. Proteins placed by automatic annotation (unreviewed entries).

Sub-pathway: L-homocysteine from S-adenosyl-L-homocysteine
Step 1 of 1: adenosylhomocysteinase (EC 3.13.2.1). Genes: ahcY (Q361_101129, A0A2S4NBF4)
  S-adenosyl-L-homocysteine + H2O = L-homocysteine + adenosine [RHEA:21708]
